One subsystem of EMBL GEMs Peptococcus niger DSM 20475, a genome-scale metabolic model of Peptococcus niger DSM 20475: 10 reactions and 6 genes.
The model file names no subsystems; reactions are grouped by the subsystem or pathway that their identifiers have in BiGG, VMH, KEGG or MetaCyc, so a group may be only a fragment of its pathway.

1. 3-hydroxyisobutyryl-CoA hydrolase, EC 3.1.2.4
   H2O + (S)-3-Hydroxyisobutyryl-CoA -> Coenzyme A + H+ + 3-Hydroxy-2-methylpropanoate  (cytosol)

2. 3-hydroxyisobutyrate dehydrogenase, EC 1.1.1.35
   Nicotinamide adenine dinucleotide + 3-Hydroxy-2-methylpropanoate -> H+ + Nicotinamide adenine dinucleotide - reduced + (S)-Methylmalonate semialdehyde  (cytosol)

3. Acetolactate synthase, EC 2.2.1.6
   H+ + 2 Pyruvate -> (S)-2-Acetolactate + CO2  (cytosol)
   Genes: WP_091791763.1 or (WP_091791763.1 and WP_091791791.1)

4. Ketol-acid reductoisomerase (2,3-dihydroxy-3-methylbutanoate), EC 1.1.1.86
   (R)-2,3-Dihydroxy-3-methylbutanoate + Nicotinamide adenine dinucleotide phosphate <-> (S)-2-Acetolactate + H+ + Nicotinamide adenine dinucleotide phosphate - reduced  (cytosol)
   Genes: WP_091791764.1

5. Acyl CoA dehydrogenase  isobutyryl CoA, EC 1.3.99.2
   O2 + 2 Isobutyryl-CoA -> 2 H2O + 2 2-Methylprop-2-enoyl-CoA  (cytosol)
   Genes: WP_091791586.1

6. Dihydroxy-acid dehydratase (2,3-dihydroxy-3-methylbutanoate), EC 4.2.1.9
   (R)-2,3-Dihydroxy-3-methylbutanoate -> 3-Methyl-2-oxobutanoate + H2O  (cytosol)
   Genes: WP_091791765.1

7. L-threonine deaminase, EC 4.3.1.19
   L-Threonine -> 2-Oxobutanoate + Ammonium  (cytosol)
   Genes: WP_091791500.1

8. 2-aceto-2-hydroxybutanoate synthase, EC 2.2.1.6
   2-Oxobutanoate + H+ + Pyruvate -> (S)-2-Aceto-2-hydroxybutanoate + CO2  (cytosol)
   Genes: WP_091791763.1 and WP_091791791.1

9. Ketol-acid reductoisomerase (2-Acetolactate), EC 1.1.1.86
   (S)-2-Aceto-2-hydroxybutanoate + H+ + Nicotinamide adenine dinucleotide phosphate - reduced <-> (R)-2,3-Dihydroxy-3-methylpentanoate + Nicotinamide adenine dinucleotide phosphate  (cytosol)
   Genes: WP_091791764.1

10. Dihydroxy-acid dehydratase (2,3-dihydroxy-3-methylpentanoate), EC 4.2.1.9
   (R)-2,3-Dihydroxy-3-methylpentanoate -> (S)-3-Methyl-2-oxopentanoate + H2O  (cytosol)
   Genes: WP_091791765.1

Subsystem: Valine, leucine, and isoleucine metabolism